Organism: Populus trichocarpa
Source: MapMan bin assignment (PLAZA 5.0)

Genes assigned to this bin (2):
- LOC18107396 (uncharacterized LOC18107396)
- LOC7494542 (uncharacterized LOC7494542)

MapMan bin: Photosynthesis > photophosphorylation > photosystem II > photosynthetic acclimation > acclimation factor activities > acclimation factor (APE)
Identifier: 1.1.1.5.5.2
Parent bin: Photosynthesis > photophosphorylation > photosystem II > photosynthetic acclimation > acclimation factor activities
